Glutamine biosynthesis in Fannyhessea vaginae FDAARGOS 934

Genome GCF_016026575.1 (Actinomycetota); 3 of 6 orthologous groups present.

- GdhA, Glutamate dehydrogenase (COG0334; EC 1.4.1.2;EC 1.4.1.4): I6G91_RS00490 (WP_010241390.1, 443 aa)
- GlnA, Glutamine synthetase (COG0174; EC 6.3.1.2): I6G91_RS03415 (WP_006303093.1, 452 aa)
- GltD, NADPH-dependent glutamate synthase small chain (COG0493; EC 1.4.1.13): I6G91_RS05635 (WP_006302418.1, 468 aa)
Not found in this genome: GltB1 (COG0067), GltB2 (COG0069), GltB3 (COG0070)
